Pavir.9NG271400 targets (part 2 of 3)
Panicum virgatum, PlantRegMap

Genes with the motif in their promoter, continued:
Pavir.3NG306100, Pavir.2NG521700, Pavir.8KG045400, Pavir.1NG474900, Pavir.2NG070700, Pavir.9KG074000, Pavir.9NG368000, Pavir.2NG441900, Pavir.3KG101600, Pavir.5KG432400, Pavir.9KG039700, Pavir.1KG316700, Pavir.8NG102000, Pavir.7KG065100, Pavir.7NG377500, Pavir.5NG066100, Pavir.1KG547400, Pavir.7NG427400, Pavir.9NG641100, Pavir.7NG015000, Pavir.6KG252000, Pavir.7KG129100, Pavir.9NG735900, Pavir.4KG132400, Pavir.1KG314400,
Pavir.6KG312400, Pavir.4KG043400, Pavir.9NG574300, Pavir.3NG249900, Pavir.2KG359700, Pavir.2KG156300, Pavir.8NG303500, Pavir.9NG642500, Pavir.9KG568900, Pavir.8NG301900, Pavir.9KG127400, Pavir.3KG575400, Pavir.7KG247600, Pavir.J332300, Pavir.8KG168000, Pavir.9NG134600, Pavir.5KG601300, Pavir.2NG086800, Pavir.3KG389100, Pavir.4KG399100, Pavir.4NG053300, Pavir.5KG218500, Pavir.9NG827300, Pavir.1KG547600, Pavir.9KG313100,
Pavir.9KG036300, Pavir.7NG240300, Pavir.9NG387700, Pavir.9NG825500, Pavir.3NG303000, Pavir.6KG241400, Pavir.3KG206700, Pavir.5NG351600, Pavir.1KG313800, Pavir.5KG539000, Pavir.6KG063600, Pavir.1NG389000, Pavir.J002200, Pavir.4NG278600, Pavir.6NG347300, Pavir.6NG294800, Pavir.1KG014000, Pavir.3KG308500, Pavir.1NG068300, Pavir.3KG026000, Pavir.6KG179500, Pavir.6NG097900, Pavir.3NG049200, Pavir.6NG153600, Pavir.8KG292000,
Pavir.7NG400400, Pavir.9NG057600, Pavir.5NG021800, Pavir.2KG015700, Pavir.6NG301400, Pavir.7NG224300, Pavir.1KG296300, Pavir.6NG188100, Pavir.1KG331900, Pavir.2NG214700, Pavir.9NG650500, Pavir.2KG067100, Pavir.6NG322100, Pavir.8KG335100, Pavir.8KG358900, Pavir.2KG351800, Pavir.3NG225600, Pavir.8KG229600, Pavir.2NG413900, Pavir.J166200, Pavir.9NG753700, Pavir.9KG225800, Pavir.7KG388400, Pavir.7KG337000, Pavir.6KG010300,
Pavir.1NG374400, Pavir.4NG315900, Pavir.7KG210700, Pavir.7NG006900, Pavir.J419200, Pavir.4KG085600, Pavir.9KG123700, Pavir.6KG221100, Pavir.6KG282700, Pavir.5NG612000, Pavir.7KG190700, Pavir.5NG173800, Pavir.3KG050200, Pavir.6KG019700, Pavir.3KG044000, Pavir.5KG416600, Pavir.9NG493600, Pavir.5NG503600, Pavir.7NG077700, Pavir.3NG043500, Pavir.1KG102800, Pavir.8KG350900, Pavir.4NG331800, Pavir.7KG204000, Pavir.6KG384900,
Pavir.2NG157600, Pavir.1KG040200, Pavir.6KG350100, Pavir.7NG129100, Pavir.3NG196600, Pavir.J448800, Pavir.4KG061200, Pavir.9KG275700, Pavir.2NG289200, Pavir.8KG214100, Pavir.4NG134100, Pavir.J786100, Pavir.5KG591500, Pavir.8KG052700, Pavir.J581800, Pavir.8NG041100, Pavir.2NG591100, Pavir.1NG131300, Pavir.8KG276500, Pavir.1KG526900, Pavir.5KG017200, Pavir.2KG462400, Pavir.1KG544600, Pavir.2NG335100, Pavir.J704300,
Pavir.4NG057100, Pavir.2NG076000, Pavir.8NG331700, Pavir.3KG029600, Pavir.8NG202200, Pavir.4NG177800, Pavir.1KG020100, Pavir.5NG192500, Pavir.1KG219000, Pavir.8NG013800, Pavir.2KG374000, Pavir.3KG250000, Pavir.4NG062600, Pavir.2NG029500, Pavir.9NG423400, Pavir.6NG343300, Pavir.9NG394100, Pavir.9KG494000, Pavir.2KG210600, Pavir.6KG119900, Pavir.2NG570100, Pavir.8KG173400, Pavir.2NG167300, Pavir.2NG563300, Pavir.7KG031800,
Pavir.9NG746700, Pavir.3KG447700, Pavir.6NG055200, Pavir.7KG131600, Pavir.1KG333000, Pavir.9NG419700, Pavir.5KG349600, Pavir.6KG235600, Pavir.9NG520800, Pavir.9NG227700, Pavir.6KG293300, Pavir.8NG281700, Pavir.J669900, Pavir.8NG323300, Pavir.1KG392000, Pavir.4KG117000, Pavir.3KG058000, Pavir.2NG272800, Pavir.1KG167300, Pavir.2NG317200, Pavir.3NG265600, Pavir.7KG136200, Pavir.4NG067500, Pavir.6KG389200, Pavir.2NG426600,
Pavir.2NG084000, Pavir.9KG364100, Pavir.6NG082900, Pavir.7NG180000, Pavir.J093300, Pavir.J425000, Pavir.J451100, Pavir.J729000, Pavir.5KG522200, Pavir.3KG152300, Pavir.4KG037300, Pavir.8NG100500, Pavir.2NG596700, Pavir.2NG495600, Pavir.4KG062300, Pavir.4NG331500, Pavir.5KG171000, Pavir.7NG069300, Pavir.5NG622700, Pavir.1KG078200, Pavir.7NG434500, Pavir.1KG481700, Pavir.3NG204000, Pavir.3KG515800, Pavir.7NG355200,
Pavir.8KG088200, Pavir.4KG111400, Pavir.5KG408100, Pavir.5KG236400, Pavir.6KG045600, Pavir.9NG545900, Pavir.1KG233300, Pavir.8NG296500, Pavir.8KG316200, Pavir.1NG243200, Pavir.1KG327900, Pavir.8KG183300, Pavir.5NG578000, Pavir.1KG078000, Pavir.2KG365500, Pavir.9KG095100, Pavir.4NG183000, Pavir.7NG322800, Pavir.6KG068600, Pavir.5KG508400, Pavir.1KG271500, Pavir.8KG032900, Pavir.J150300, Pavir.J445800, Pavir.1KG082000,
Pavir.5KG179500, Pavir.9KG356400, Pavir.3KG231400, Pavir.6NG237300, Pavir.1KG295100, Pavir.9KG607500, Pavir.5KG052400, Pavir.7NG103300, Pavir.9NG003200, Pavir.6KG127200, Pavir.J464900, Pavir.1NG343800, Pavir.5KG141400, Pavir.9KG507700, Pavir.2KG134800, Pavir.8KG150500, Pavir.1NG339800, Pavir.7NG193400, Pavir.7NG100600, Pavir.2KG549600, Pavir.J117100, Pavir.2KG121300, Pavir.J352000, Pavir.7NG137100, Pavir.8KG227900,
Pavir.2KG399200, Pavir.4NG180900, Pavir.3KG337800, Pavir.3KG170800, Pavir.1NG044300, Pavir.6KG315800, Pavir.5KG477100, Pavir.1KG117800, Pavir.1NG563200, Pavir.3NG202500, Pavir.6NG309100, Pavir.2NG510000, Pavir.5NG048100, Pavir.2NG469100, Pavir.4KG229000, Pavir.2KG588500, Pavir.8KG226100, Pavir.9KG072200, Pavir.2NG255900, Pavir.8NG198800, Pavir.6KG297100, Pavir.5KG266800, Pavir.1NG025100, Pavir.J172800, Pavir.8KG275400,
Pavir.J286500, Pavir.4KG407900, Pavir.6KG270900, Pavir.J625000, Pavir.5NG475100, Pavir.2KG012900, Pavir.5KG261800, Pavir.6KG275900, Pavir.6KG127500, Pavir.1KG114000, Pavir.3NG064600, Pavir.3KG068900, Pavir.6KG061500, Pavir.4NG319400, Pavir.3KG027400, Pavir.9NG176600, Pavir.7KG163700, Pavir.6NG048400, Pavir.5KG746400, Pavir.8KG038500, Pavir.9KG087400, Pavir.3KG169900, Pavir.3KG556400, Pavir.2KG542800, Pavir.9NG808400,
Pavir.3NG053300, Pavir.5NG306000, Pavir.8KG333100, Pavir.7NG198500, Pavir.3KG236000, Pavir.1KG131100, Pavir.9KG033600, Pavir.6KG307900, Pavir.7NG023300, Pavir.5NG324400, Pavir.1KG055900, Pavir.J582300, Pavir.9NG696800, Pavir.4NG248700, Pavir.6NG183000, Pavir.2KG046200, Pavir.4KG108600, Pavir.5NG205400, Pavir.4NG193000, Pavir.2KG341400, Pavir.3KG145900, Pavir.3KG479000, Pavir.9NG346700, Pavir.8NG097000, Pavir.6NG195500,
Pavir.1KG547900, Pavir.6KG249400, Pavir.5KG026000, Pavir.3KG168100, Pavir.2KG506300, Pavir.5NG282500, Pavir.3KG508400, Pavir.8NG206400, Pavir.J030000, Pavir.8KG149600, Pavir.7NG323500, Pavir.J382800, Pavir.4NG164900, Pavir.5KG444900, Pavir.7KG306800, Pavir.7KG048700, Pavir.4KG342000, Pavir.7KG195900, Pavir.8NG016600, Pavir.3KG163400, Pavir.1KG081500, Pavir.J371000, Pavir.7NG220500, Pavir.7NG216200, Pavir.2KG546000,
Pavir.9NG746300, Pavir.5KG163900, Pavir.4NG105700, Pavir.9NG264300, Pavir.9NG231200, Pavir.6NG034400, Pavir.6KG226100, Pavir.1KG272600, Pavir.9NG719000, Pavir.6NG168000, Pavir.4KG148600, Pavir.J162500, Pavir.1NG069800, Pavir.8KG171100, Pavir.J435800, Pavir.5NG423200, Pavir.5NG640700, Pavir.5KG119100, Pavir.9NG094500, Pavir.8KG294000, Pavir.9KG552700, Pavir.5KG618100, Pavir.4KG016100, Pavir.2KG419600, Pavir.9KG433500,
Pavir.1KG539700, Pavir.3KG102200, Pavir.8KG178700, Pavir.9KG509700, Pavir.5NG436400, Pavir.3KG117800, Pavir.3KG508800, Pavir.5NG622400, Pavir.5KG338900, Pavir.2NG160300, Pavir.4KG270400, Pavir.4KG329600, Pavir.9NG786200, Pavir.2NG517900, Pavir.9KG101800, Pavir.9NG158500, Pavir.5KG173100, Pavir.4KG003100, Pavir.8KG389700, Pavir.1NG556900, Pavir.J222500, Pavir.8KG105500, Pavir.9NG137800, Pavir.3KG196900, Pavir.8KG337500,
Pavir.7NG364200, Pavir.4KG353100, Pavir.1KG299100, Pavir.9NG788000, Pavir.5KG457000, Pavir.5KG030100, Pavir.3KG118600, Pavir.7KG257900, Pavir.J158500, Pavir.2KG226500, Pavir.8KG110100, Pavir.J658400, Pavir.5KG391000, Pavir.5KG250200, Pavir.7NG283700, Pavir.8KG246300, Pavir.7NG278100, Pavir.2NG598000, Pavir.8NG068600, Pavir.9KG187400, Pavir.1KG242800, Pavir.3KG046500, Pavir.9KG085800, Pavir.8KG241600, Pavir.5KG780400,
Pavir.3KG451200, Pavir.J730400, Pavir.2KG231000, Pavir.6KG277400, Pavir.2NG264000, Pavir.2KG551600, Pavir.5NG057800, Pavir.2NG104600, Pavir.7NG030500, Pavir.1NG313500, Pavir.6NG237600, Pavir.5KG244600, Pavir.6KG397600, Pavir.4KG028200, Pavir.9NG671400, Pavir.3NG074000, Pavir.J241700, Pavir.1NG034500, Pavir.2NG124000, Pavir.5NG234900, Pavir.2KG470500, Pavir.2NG007900, Pavir.9NG775200, Pavir.5KG575600, Pavir.3KG285300,
Pavir.9KG010600, Pavir.5NG106500, Pavir.4KG030100, Pavir.J753100, Pavir.4NG112200, Pavir.5NG513400, Pavir.7KG324800, Pavir.2KG322800, Pavir.3KG144600, Pavir.6NG257100, Pavir.3KG387100, Pavir.8KG157100, Pavir.5NG503900, Pavir.2KG313600, Pavir.2KG090700, Pavir.4KG290400, Pavir.2NG096400, Pavir.5KG375200, Pavir.5NG228000, Pavir.9KG006200, Pavir.5KG437200, Pavir.7NG242000, Pavir.9NG735200, Pavir.6KG387100, Pavir.6NG026100,
Pavir.9NG624200, Pavir.3KG183700, Pavir.J571500, Pavir.9KG103500, Pavir.1KG368500, Pavir.4KG330300, Pavir.9NG020200, Pavir.2KG182600, Pavir.1NG505400, Pavir.1KG351700, Pavir.5KG476200, Pavir.J006200, Pavir.9KG253200, Pavir.3KG262000, Pavir.1NG171900, Pavir.1KG233400, Pavir.1KG048600, Pavir.3KG052800, Pavir.2NG434800, Pavir.3KG405400, Pavir.2KG234400, Pavir.5KG241800, Pavir.J134400, Pavir.8NG290900, Pavir.1NG021900,
Pavir.J334900, Pavir.9NG727000, Pavir.1NG277900, Pavir.7NG016400, Pavir.2KG482100, Pavir.1NG021500, Pavir.1KG028800, Pavir.2KG155800, Pavir.1KG289100, Pavir.5KG453000, Pavir.8NG132000, Pavir.5KG365900, Pavir.5NG029400, Pavir.1NG503700, Pavir.2NG202900, Pavir.4KG082300, Pavir.1NG355600, Pavir.2NG156900, Pavir.6KG121200, Pavir.3NG026200, Pavir.6KG029900, Pavir.5NG129400, Pavir.8KG087900, Pavir.J711800, Pavir.4NG332100,
Pavir.7KG067300, Pavir.9NG582700, Pavir.9NG258600, Pavir.3NG073000, Pavir.6KG232700, Pavir.8NG017400, Pavir.7NG316100, Pavir.J301100, Pavir.4NG339900, Pavir.3KG223700, Pavir.9KG031900, Pavir.J292400, Pavir.2NG141500, Pavir.7KG296400, Pavir.8KG335000, Pavir.2KG573500, Pavir.4NG121500, Pavir.J364000, Pavir.9NG694400, Pavir.8KG135200, Pavir.J751700, Pavir.5KG221600, Pavir.J304800, Pavir.2NG317500, Pavir.9KG097200,
Pavir.9NG546000, Pavir.1KG219300, Pavir.5KG142000, Pavir.9KG007000, Pavir.4NG176800, Pavir.9KG625400, Pavir.J582100, Pavir.2KG160500, Pavir.4KG352000, Pavir.9NG793600, Pavir.9KG455500, Pavir.5NG392100, Pavir.J006900, Pavir.9NG544500, Pavir.1KG463000, Pavir.2KG163600, Pavir.2KG039100, Pavir.5KG660000, Pavir.5KG101000, Pavir.2KG350900, Pavir.2KG316900, Pavir.3KG329300, Pavir.5NG142900, Pavir.6KG161600, Pavir.4KG209500,
Pavir.4KG241100, Pavir.1KG001200, Pavir.9KG051900, Pavir.9NG116800, Pavir.1NG295500, Pavir.2NG095200, Pavir.2NG574900, Pavir.7KG366400, Pavir.7KG376900, Pavir.1KG239100, Pavir.3KG438800, Pavir.4KG211900, Pavir.4KG363300, Pavir.9KG049100, Pavir.4NG203100, Pavir.7NG289800, Pavir.5KG529600, Pavir.8KG146100, Pavir.9NG376300, Pavir.5KG101900, Pavir.6NG115700, Pavir.4KG385000, Pavir.7KG417300, Pavir.2KG061700, Pavir.9KG368500,
Pavir.1NG527900, Pavir.5KG649000, Pavir.5KG025800, Pavir.1NG012000, Pavir.2NG099500, Pavir.5KG226700, Pavir.3NG170100, Pavir.2NG574600, Pavir.2KG130400, Pavir.5NG249100, Pavir.5NG314200, Pavir.1NG182600, Pavir.4KG034000, Pavir.9NG203300, Pavir.1KG121500, Pavir.7KG113900, Pavir.3KG386200, Pavir.5KG630300, Pavir.7NG096000, Pavir.2KG538800, Pavir.5KG673000, Pavir.8NG299300, Pavir.9NG384400, Pavir.5KG520700, Pavir.9NG438100,
Pavir.2KG015600, Pavir.8KG223200, Pavir.1KG481500, Pavir.7KG418700, Pavir.5KG701700, Pavir.7NG301000, Pavir.3KG528900, Pavir.J207700, Pavir.1NG306000, Pavir.3NG047300, Pavir.J190300, Pavir.8NG032400, Pavir.3NG023200, Pavir.1NG044700, Pavir.2NG648900, Pavir.1NG514000, Pavir.5KG077000, Pavir.5KG566500, Pavir.2KG471400, Pavir.5KG018400, Pavir.1KG296400, Pavir.4KG247600, Pavir.1KG340700, Pavir.3KG093800, Pavir.2KG333100,
Pavir.8NG126600, Pavir.7NG209500, Pavir.8KG240900, Pavir.1NG142400, Pavir.9NG841800, Pavir.2KG160100, Pavir.6KG304600, Pavir.5KG012000, Pavir.4NG325700, Pavir.9KG356100, Pavir.8NG098800, Pavir.5NG110800, Pavir.1NG526300, Pavir.6KG367600, Pavir.5KG087400, Pavir.9KG205700, Pavir.1KG411400, Pavir.6KG335600, Pavir.1NG284600, Pavir.1NG370800, Pavir.3NG244800, Pavir.5KG453900, Pavir.2KG073800, Pavir.7KG255400, Pavir.5KG209900,
Pavir.2KG251500, Pavir.9NG564500, Pavir.5NG050300, Pavir.J358000, Pavir.2KG538900, Pavir.1NG327700, Pavir.J214800, Pavir.9KG079200, Pavir.2NG426800, Pavir.5NG637100, Pavir.2NG484800, Pavir.9KG308800, Pavir.6KG283800, Pavir.2NG585000, Pavir.3KG442400, Pavir.8KG251000, Pavir.9NG389500, Pavir.5NG612500, Pavir.4NG029800, Pavir.3NG176400, Pavir.3KG290900, Pavir.9KG603200, Pavir.3KG403700, Pavir.3KG329500, Pavir.7NG430900,
Pavir.9KG201700, Pavir.5NG324500, Pavir.3NG106700, Pavir.5KG469500, Pavir.2NG267300, Pavir.7NG420000, Pavir.9KG397400, Pavir.8NG234300, Pavir.3NG157900, Pavir.7KG056600, Pavir.6NG017200, Pavir.1KG552200, Pavir.8KG377900, Pavir.1KG347300, Pavir.8NG125900, Pavir.4KG269200, Pavir.8NG294500, Pavir.1NG140000, Pavir.J174500, Pavir.7NG170200, Pavir.8KG338800, Pavir.5NG187400, Pavir.5KG319500, Pavir.7KG336500, Pavir.9KG436700,
Pavir.9NG105500, Pavir.2NG562100, Pavir.5NG427700, Pavir.8NG203500, Pavir.2NG274600, Pavir.3KG126300, Pavir.5KG157800, Pavir.6NG141400, Pavir.7NG417300, Pavir.3KG320000, Pavir.7NG382700, Pavir.7KG165600, Pavir.5NG540100, Pavir.8KG315200, Pavir.1KG104200, Pavir.7KG323300, Pavir.4NG296700, Pavir.5KG145900, Pavir.3NG021800, Pavir.5KG264400, Pavir.9KG333500, Pavir.9KG215500, Pavir.9NG683100, Pavir.2NG312100, Pavir.5NG369800,
Pavir.8KG316300, Pavir.3NG090400, Pavir.8KG400400, Pavir.4NG074300, Pavir.2NG417300, Pavir.5KG616100, Pavir.1NG278000, Pavir.6KG237700, Pavir.9NG810400, Pavir.7NG300700, Pavir.8KG098400, Pavir.4KG321800, Pavir.9KG357200, Pavir.9KG034900, Pavir.1NG368200, Pavir.6NG293900, Pavir.5NG604900, Pavir.4NG217900, Pavir.1NG383400, Pavir.J038000, Pavir.4NG226600, Pavir.5KG429900, Pavir.2KG218600, Pavir.9KG208400, Pavir.3KG182500,
Pavir.2KG045200, Pavir.1KG249000, Pavir.7NG076000, Pavir.8KG271900, Pavir.7KG216200, Pavir.4KG408000, Pavir.4NG271100, Pavir.1KG091400, Pavir.9NG739200, Pavir.5NG444100, Pavir.1NG297900, Pavir.9KG566200, Pavir.6KG134000, Pavir.1NG346000, Pavir.7NG249700, Pavir.5KG008600, Pavir.3NG254900, Pavir.9NG395400, Pavir.5NG591600, Pavir.7NG151300, Pavir.9NG533400, Pavir.5KG616700, Pavir.6NG170300, Pavir.8NG179200, Pavir.3NG171500,
Pavir.6NG163900, Pavir.8NG094300, Pavir.2KG304400, Pavir.2NG401700, Pavir.1NG220500, Pavir.7KG357400, Pavir.2KG247000, Pavir.1KG178000, Pavir.1NG564900, Pavir.9NG670500, Pavir.3NG058300, Pavir.7KG429900, Pavir.8NG074100, Pavir.3KG269200, Pavir.7NG048200, Pavir.8NG184100, Pavir.5NG607000, Pavir.2KG183300, Pavir.9NG451300, Pavir.3KG535000, Pavir.J005100, Pavir.9KG321100, Pavir.7NG442200, Pavir.1KG352200, Pavir.J175300,
Pavir.7KG075700, Pavir.6NG303500, Pavir.8NG257800, Pavir.5NG308300, Pavir.7KG247500, Pavir.7NG233300, Pavir.5KG128900, Pavir.9NG315500, Pavir.2NG205500, Pavir.1KG124900, Pavir.4NG143600, Pavir.7NG082000, Pavir.5NG065200, Pavir.J009100, Pavir.1NG201100, Pavir.4KG379000, Pavir.8NG139300, Pavir.9KG009000, Pavir.9KG607400, Pavir.9NG346200, Pavir.1NG329000, Pavir.4NG003600, Pavir.5NG491700, Pavir.2KG072800, Pavir.7NG350100,
Pavir.6KG068300, Pavir.7KG265400, Pavir.4KG105300, Pavir.5KG425900, Pavir.7NG108000, Pavir.6NG192400, Pavir.5KG778600, Pavir.2KG581600, Pavir.9NG851200, Pavir.2KG077700, Pavir.5KG720700, Pavir.8NG235300, Pavir.7KG092100, Pavir.9KG195100, Pavir.9NG211600, Pavir.3KG547100, Pavir.3NG285000, Pavir.J243600, Pavir.7KG109000, Pavir.9KG045300, Pavir.5KG410500, Pavir.5NG117900, Pavir.6NG296900, Pavir.2KG302800, Pavir.8NG235500,
Pavir.J488100, Pavir.1KG131900, Pavir.1KG219200, Pavir.1NG479100, Pavir.1KG235800, Pavir.7KG213100, Pavir.8KG066200, Pavir.J745300, Pavir.1NG148800, Pavir.6KG101100, Pavir.2NG488500, Pavir.J171000, Pavir.9NG630500, Pavir.6KG371100, Pavir.6KG124800, Pavir.5KG192700, Pavir.8KG178400, Pavir.5NG307600, Pavir.1NG548700, Pavir.8NG268900, Pavir.2NG551200, Pavir.6KG404000, Pavir.7NG315400, Pavir.J381000, Pavir.7KG274400,
Pavir.2NG140000, Pavir.9NG627300, Pavir.9NG586700, Pavir.5NG489500, Pavir.7KG112100, Pavir.9NG831700, Pavir.6KG069200, Pavir.3KG217700, Pavir.6NG321000, Pavir.1KG343600, Pavir.9NG207500, Pavir.4NG338400, Pavir.6NG209800, Pavir.7NG228100, Pavir.9KG465500, Pavir.9NG764700, Pavir.3KG429600, Pavir.5NG471100, Pavir.4KG260000, Pavir.4KG313300, Pavir.2NG354800, Pavir.9NG681300, Pavir.3KG172500, Pavir.6KG088600, Pavir.3KG371300,
Pavir.3NG065400, Pavir.9KG061300, Pavir.6KG142700, Pavir.5KG762000, Pavir.3KG291000, Pavir.5KG655100, Pavir.1KG337000, Pavir.2NG433000, Pavir.5KG716600, Pavir.1NG438000, Pavir.8KG239600, Pavir.2KG322700, Pavir.1NG026700, Pavir.2NG491500, Pavir.3KG032600, Pavir.4NG169300, Pavir.1KG555400, Pavir.7NG011100, Pavir.3NG004700, Pavir.8NG164500, Pavir.3NG025800, Pavir.1KG021600, Pavir.3NG227000, Pavir.3KG282100, Pavir.J057300,
Pavir.5NG426600, Pavir.4NG103500, Pavir.6NG361700, Pavir.2KG549900, Pavir.J038800, Pavir.6NG222900, Pavir.2KG341000, Pavir.9NG523500, Pavir.7KG078200, Pavir.8NG089800, Pavir.3NG198200, Pavir.7NG350600, Pavir.6NG367600, Pavir.8KG121800, Pavir.2NG586500, Pavir.1NG001000, Pavir.J246700, Pavir.8NG199000, Pavir.8NG096400, Pavir.2KG349000, Pavir.7NG060700, Pavir.2KG357900, Pavir.1KG001300, Pavir.7KG126500, Pavir.9NG256100,
Pavir.9NG126400, Pavir.8KG369300, Pavir.4NG045200, Pavir.2KG402300, Pavir.1KG347600, Pavir.6NG189500, Pavir.5NG257000, Pavir.5KG504200, Pavir.5KG066200, Pavir.9NG029400, Pavir.2KG213200, Pavir.9NG525200, Pavir.6NG178500, Pavir.7NG310400, Pavir.7KG161500, Pavir.9NG089700, Pavir.1KG531000, Pavir.8KG399800, Pavir.9KG298100, Pavir.J385600, Pavir.9KG327400, Pavir.3KG361300, Pavir.1NG236200, Pavir.1KG556800, Pavir.1KG387500,
Pavir.7NG387300, Pavir.8NG315600, Pavir.5NG025500, Pavir.J217000, Pavir.1NG143000, Pavir.3KG365600, Pavir.5NG203200, Pavir.8NG128900, Pavir.1NG376400, Pavir.5NG622300, Pavir.5NG466900, Pavir.5KG335800, Pavir.8NG209900, Pavir.7NG104500, Pavir.1KG274900, Pavir.1NG333200, Pavir.5KG207300, Pavir.1NG439800, Pavir.5NG274900, Pavir.6KG334900, Pavir.8NG081800, Pavir.3KG263300, Pavir.7NG292400, Pavir.5NG556100, Pavir.9KG595000,
Pavir.5KG058000, Pavir.5NG499400, Pavir.1KG279800, Pavir.9NG786400, Pavir.2NG143600, Pavir.9KG354700, Pavir.J545600, Pavir.6NG346400, Pavir.9NG855300, Pavir.9NG025700, Pavir.9KG263200, Pavir.3KG532300, Pavir.9KG420900, Pavir.2NG514000, Pavir.8NG039500, Pavir.2NG568600, Pavir.1NG271700, Pavir.1NG225500, Pavir.8KG055100, Pavir.5NG646200, Pavir.9NG192400, Pavir.9KG365400, Pavir.5NG366700, Pavir.5NG391000, Pavir.4NG131500,
Pavir.9NG131300, Pavir.J535200, Pavir.8NG285500, Pavir.2KG253700, Pavir.3KG195400, Pavir.6NG000200, Pavir.5KG637900, Pavir.5KG417500, Pavir.3KG476800, Pavir.1KG034300, Pavir.4NG229200, Pavir.9NG147900, Pavir.9KG437500, Pavir.4NG108700, Pavir.3KG168200, Pavir.7NG124500, Pavir.4KG189300, Pavir.2KG495900, Pavir.5KG694200, Pavir.8KG051500, Pavir.7NG004700, Pavir.5KG161500, Pavir.2KG558200, Pavir.3KG045900, Pavir.3KG419200,
Pavir.6KG183600, Pavir.2KG228600, Pavir.3KG569900, Pavir.9NG405900, Pavir.J536600, Pavir.4NG189900, Pavir.J017300, Pavir.1KG362700, Pavir.2NG521900, Pavir.7NG364400, Pavir.1NG313700, Pavir.9NG631400, Pavir.2KG482500, Pavir.4NG335200, Pavir.3KG036100, Pavir.9KG237000, Pavir.6KG138100, Pavir.3KG121400, Pavir.5NG636500, Pavir.2KG259900, Pavir.8KG078000, Pavir.5KG029900, Pavir.4NG140500, Pavir.9NG099100, Pavir.8KG262700,
Pavir.J789900, Pavir.1KG255400, Pavir.5NG486900, Pavir.5NG158500, Pavir.9NG489900, Pavir.2KG504000, Pavir.3NG263000, Pavir.3KG236800, Pavir.9NG023600, Pavir.3KG083000, Pavir.5KG494600, Pavir.2KG179600, Pavir.4NG250900, Pavir.8KG243100, Pavir.2KG329100, Pavir.9NG490800, Pavir.6KG413000, Pavir.6NG040100, Pavir.8KG282000, Pavir.2NG402100, Pavir.2NG152700, Pavir.4NG279400, Pavir.3NG043900, Pavir.2KG288000, Pavir.6KG172100,
Pavir.3NG326700, Pavir.7KG098300, Pavir.4NG099800, Pavir.3NG074700, Pavir.8NG143100, Pavir.3NG187200, Pavir.1KG117700, Pavir.8NG275400, Pavir.9NG501000, Pavir.5KG084400, Pavir.8NG106100, Pavir.2NG203300, Pavir.4KG390100, Pavir.5KG403000, Pavir.J285000, Pavir.3KG160400, Pavir.5KG410200, Pavir.6KG149200, Pavir.2KG159100, Pavir.9KG591000, Pavir.5NG307400, Pavir.2NG596600, Pavir.8KG038100, Pavir.6NG307600, Pavir.9NG511300,
Pavir.J187200, Pavir.J235500, Pavir.3NG299300, Pavir.9NG124700, Pavir.9KG014200, Pavir.3KG075200, Pavir.J738600, Pavir.3KG248400, Pavir.1NG287200, Pavir.5KG325300, Pavir.6KG050400, Pavir.2KG176500, Pavir.3KG402700, Pavir.1NG266000, Pavir.7NG306200, Pavir.1NG537500, Pavir.1KG301400, Pavir.J752700, Pavir.8NG076000, Pavir.8NG310600, Pavir.9KG347600, Pavir.J453600, Pavir.2NG359200, Pavir.1KG172700, Pavir.1NG034400
